Pathway: Ribosome - Acinetobacter dispersus
KEGG pathway ads03010
Organism: Acinetobacter dispersus (Prokaryotes > Bacteria > other Gammaproteobacteria > Acinetobacter)
Genes are placed on KEGG's reference pathway by orthology. The organism may not use every step.
Only part of this genome's gene assignments is listed here.
Class: Genetic Information Processing > Translation

## Genes
- FPL17_11015: 16S ribosomal RNA [K01977]
- FPL17_11750: 16S ribosomal RNA [K01977]
- FPL17_13330: 16S ribosomal RNA [K01977]
- FPL17_14175: 16S ribosomal RNA [K01977]
- FPL17_14450: 16S ribosomal RNA [K01977]
- FPL17_17025: 16S ribosomal RNA [K01977]
- FPL17_11000: 23S ribosomal RNA [K01980]
- FPL17_11735: 23S ribosomal RNA [K01980]
- FPL17_13315: 23S ribosomal RNA [K01980]
- FPL17_14160: 23S ribosomal RNA [K01980]
- FPL17_14465: 23S ribosomal RNA [K01980]
- FPL17_17040: 23S ribosomal RNA [K01980]
- rrf (FPL17_10995): 5S ribosomal RNA [K01985]
- rrf (FPL17_11730): 5S ribosomal RNA [K01985]
- rrf (FPL17_13310): 5S ribosomal RNA [K01985]
- rrf (FPL17_14155): 5S ribosomal RNA [K01985]
- rrf (FPL17_14470): 5S ribosomal RNA [K01985]
- rrf (FPL17_17045): 5S ribosomal RNA [K01985]
- rplA (FPL17_12800): large subunit ribosomal protein L1 [K02863]
- rplK (FPL17_12805): large subunit ribosomal protein L11 [K02867]
- rplM (FPL17_17190): large subunit ribosomal protein L13 [K02871]
- rplN (FPL17_16505): large subunit ribosomal protein L14 [K02874]
- rplO (FPL17_16550): large subunit ribosomal protein L15 [K02876]
- rplP (FPL17_16490): large subunit ribosomal protein L16 [K02878]
- rplQ (FPL17_16585): large subunit ribosomal protein L17 [K02879]
- FPL17_16080: 50S ribosomal protein L19 [K02884]
- rplB (FPL17_16470): large subunit ribosomal protein L2 [K02886]
- rplT (FPL17_11155): large subunit ribosomal protein L20 [K02887]
- rplU (FPL17_18685): large subunit ribosomal protein L21 [K02888]
- rplX (FPL17_16510): large subunit ribosomal protein L24 [K02895]
- rplY (FPL17_10075): large subunit ribosomal protein L25 [K02897]
- rpmB (FPL17_11905): large subunit ribosomal protein L28 [K02902]
- rpmC (FPL17_16495): large subunit ribosomal protein L29 [K02904]
- rplC (FPL17_16455): large subunit ribosomal protein L3 [K02906]
- rpmD (FPL17_16545): large subunit ribosomal protein L30 [K02907]
- rpmE (FPL17_02000): 50S ribosomal protein L31 [K02909]
- rpmF (FPL17_10140): large subunit ribosomal protein L32 [K02911]
- rpmG (FPL17_11910): large subunit ribosomal protein L33 [K02913]
- rpmI (FPL17_11160): large subunit ribosomal protein L35 [K02916]
- FPL17_01475: 50S ribosomal protein L36 [K02919]
- rplD (FPL17_16460): large subunit ribosomal protein L4 [K02926]
- rplE (FPL17_16515): large subunit ribosomal protein L5 [K02931]
- rplF (FPL17_16530): large subunit ribosomal protein L6 [K02933]
- rplL (FPL17_12790): large subunit ribosomal protein L7/L12 [K02935]
- rplI (FPL17_07780): large subunit ribosomal protein L9 [K02939]
- rpsJ (FPL17_16450): small subunit ribosomal protein S10 [K02946]
- rpsK (FPL17_16570): small subunit ribosomal protein S11 [K02948]
- rpsL (FPL17_09930): small subunit ribosomal protein S12 [K02950]
- rpsM (FPL17_16565): small subunit ribosomal protein S13 [K02952]
- rpsN (FPL17_16520): small subunit ribosomal protein S14 [K02954]
- rpsO (FPL17_12410): small subunit ribosomal protein S15 [K02956]
- rpsP (FPL17_16065): small subunit ribosomal protein S16 [K02959]
- rpsQ (FPL17_16500): small subunit ribosomal protein S17 [K02961]
- rpsR (FPL17_07775): small subunit ribosomal protein S18 [K02963]
- rpsS (FPL17_16475): small subunit ribosomal protein S19 [K02965]
- rpsB (FPL17_01460): small subunit ribosomal protein S2 [K02967]
- rpsT (FPL17_07360): small subunit ribosomal protein S20 [K02968]
- rpsU (FPL17_01765): small subunit ribosomal protein S21 [K02970]
- rpsC (FPL17_16485): small subunit ribosomal protein S3 [K02982]
- rpsD (FPL17_16575): small subunit ribosomal protein S4 [K02986]
- rpsF (FPL17_07770): small subunit ribosomal protein S6 [K02990]
- rpsG (FPL17_09925): small subunit ribosomal protein S7 [K02992]
- rpsH (FPL17_16525): small subunit ribosomal protein S8 [K02994]
- rpsI (FPL17_17185): small subunit ribosomal protein S9 [K02996]
